Tyrosine metabolism - Oxalobacter aliiformigenes
KEGG pathway oal00350
Organism: Oxalobacter aliiformigenes (Prokaryotes > Bacteria > Betaproteobacteria > Oxalobacter)
Genes are placed on KEGG's reference pathway by orthology. The organism may not use every step.
Class: Metabolism > Amino acid metabolism

## Reactions
- L-Tyrosine <=> 3-(4-Hydroxyphenyl)pyruvate. L-Tyrosine + 2-Oxoglutarate <=> 3-(4-Hydroxyphenyl)pyruvate + L-Glutamate (R00734, EC 2.6.1.57, 2.6.1.9). Catalysed by histidinol-phosphate aminotransferase: hisC (NB647_00665), hisC (NB647_09625); aromatic-amino-acid transaminase: NB647_07635.
- L-Tyrosine <=> Phenol. L-Tyrosine + H2O <=> Phenol + Pyruvate + Ammonia (R00728, EC 4.1.99.2). Catalysed by tyrosine phenol-lyase: NB647_01400.
- Succinate semialdehyde => Succinate. Succinate semialdehyde + NAD+ + H2O <=> Succinate + NADH + H+ (R00713, EC 1.2.1.16). Catalysed by succinate-semialdehyde dehydrogenase / glutarate-semialdehyde dehydrogenase: NB647_04910.
- Succinate semialdehyde => Succinate. Succinate semialdehyde + NADP+ + H2O <=> Succinate + NADPH + H+ (R00714, EC 1.2.1.16, 1.2.1.79). Catalysed by succinate-semialdehyde dehydrogenase / glutarate-semialdehyde dehydrogenase: NB647_04910.
- 3,4-Dihydroxyphenylethyleneglycol <=> 3,4-Dihydroxymandelaldehyde. 3,4-Dihydroxyphenylethyleneglycol + NAD+ <=> 3,4-Dihydroxymandelaldehyde + NADH + H+ (R04880, EC 1.1.1.1). Catalysed by alcohol dehydrogenase: NB647_06155.
